Organism: Elaeis guineensis
Source: MapMan bin assignment (PLAZA 5.0)

Genes assigned to this bin (1):
- p5.00_sc00125_p0021

MapMan bin: Protein translocation > nucleus > nucleocytoplasmic transport > nuclear pore complex (NPC) > central subcomplex > nucleoporin (NUP54)
Identifier: 23.5.1.1.6.4
Parent bin: Protein translocation > nucleus > nucleocytoplasmic transport > nuclear pore complex (NPC) > central subcomplex
